# External stimuli response > temperature > sensing and signalling > temperature sensor protein (PHY-B)

Organism: Triticum aestivum
Source: MapMan bin assignment (PLAZA 5.0)

Genes assigned to this bin (3):
- LOC100137004 (phytochrome B)
- LOC123092340 (phytochrome B)
- LOC123097663 (phytochrome B)

Identifier: 26.4.1.2
Parent bin: External stimuli response > temperature > sensing and signalling
